One subsystem of AGORA2 Timonella senegalensis JC301, a genome-scale metabolic model of Timonella senegalensis JC301, version 2.01: 3 reactions and 8 genes.

1. Alanyl Aminopeptidase (Cys-Gly), EC 3.4.11.1, 3.4.11.2, 3.4.11.23, 3.4.13.-, 3.4.13.18
   L-cysteinylglycine + Water => L-cysteine + Glycine  (cytosol)
   Genes: (HGSM_RS00335 or HGSM_RS05820 or HGSM_RS08715 or HGSM_RS09150) or (HGSM_RS08365 or HGSM_RS05900) or HGSM_RS09655
   Rhea 28786; KEGG R00899; MetaNetX MNXR95828

2. Gamma-glutamyltransferase, EC 2.3.2.2
   L-cysteinylglycine + L-glutamate => Reduced glutathione + Water  (cytosol)
   MetaNetX MNXR31648

3. Glutathione Peroxidase, EC 1.11.1.9
   2 Reduced glutathione + Hydrogen peroxide => Oxidized glutathione + 2 Water  (cytosol)
   Genes: HGSM_RS03850
   MetaNetX MNXR2828

Genes: HGSM_RS00335, HGSM_RS05820, HGSM_RS08715, HGSM_RS09150, HGSM_RS08365, HGSM_RS05900, HGSM_RS09655, HGSM_RS03850

Subsystem: Glutathione metabolism